# Predicted complex CORO2A-CORO2B
Organism: Homo sapiens
Complex Portal accession: CPX-20156

Components:
- CORO2A (Coronin-2A, UniProt Q92828)
- CORO2B (Coronin-2B, UniProt Q9UQ03)

hu.MAP: huMAP3_03225.1
Evidence: machine learning method evidence used in automatic assertion (ECO:0008004)